Purine salvage in Rhodoferax ferrireducens T118 DSM 15236

Genome GCF_000013605.1 (Betaproteobacteria); 3 of 5 orthologous groups present.

- XapA, Purine nucleoside phosphorylase (COG0005; EC 2.4.2.1): RFER_RS19065 (WP_011466014.1, 295 aa)
- Apt, Adenine/guanine phosphoribosyltransferases (COG0503; EC 2.4.2.7): RFER_RS21470 (WP_041791110.1, 184 aa)
- Hpt1, Hypoxanthine phosphoribosyltransferase (COG2236; EC  2.4.2.8;EC 2.4.2.22): RFER_RS11585 (WP_011464581.1, 174 aa)
Not found in this genome: DeoD (COG0813), HptA (COG0634)
